Lipoprotein biosynthesis (N-acyl transfer) in Teichococcus deserti

Class: Protein modification. Proteins placed by automatic annotation (unreviewed entries).

Member: apolipoprotein N-acyltransferase (EC 2.3.1.269). Genes: lnt (BKE38_13980, A0A1V2H1Z5)
  N-terminal S-1,2-diacyl-sn-glyceryl-L-cysteinyl-[lipoprotein] + a glycerophospholipid = N-acyl-S-1,2-diacyl-sn-glyceryl-L-cysteinyl-[lipoprotein] + a 2-acyl-sn-glycero-3-phospholipid + H(+) [RHEA:48228]
